Glycolysis in Novosphingobium nitrogenifigens DSM 19370

Class: Carbohydrate degradation. Proteins placed by automatic annotation (unreviewed entries).

Sub-pathway: D-glyceraldehyde 3-phosphate from glycerone phosphate
Step 1 of 1: triose-phosphate isomerase (EC 5.3.1.1). Genes: tpiA (Y88_0790, F1Z9L0)
  D-glyceraldehyde 3-phosphate = dihydroxyacetone phosphate [RHEA:18585]

Sub-pathway: pyruvate from D-glyceraldehyde 3-phosphate
Step 2 of 5: phosphoglycerate kinase (EC 2.7.2.3). Genes: pgk (Y88_0713, F1Z9T6)
  (2R)-3-phosphoglycerate + ATP = (2R)-3-phospho-glyceroyl phosphate + ADP [RHEA:14801]
Step 3 of 5: phosphoglycerate mutase (2,3-diphosphoglycerate-dependent) (EC 5.4.2.11); phosphoglycerate mutase (2,3-diphosphoglycerate-independent) (EC 5.4.2.12). Genes: gpmA (Y88_2184, F1Z5D2)
  (2R)-2-phosphoglycerate = (2R)-3-phosphoglycerate [RHEA:15901]
Step 4 of 5: phosphopyruvate hydratase (EC 4.2.1.11). Genes: eno (Y88_0905, F1Z8Z5)
  (2R)-2-phosphoglycerate = phosphoenolpyruvate + H2O [RHEA:10164]
Step 5 of 5: pyruvate kinase (EC 2.7.1.40). Genes: Y88_0768 (F1Z9N1), Y88_2959 (F1ZCM9)
  pyruvate + ATP = phosphoenolpyruvate + ADP + H(+) [RHEA:18157]

Not placed at a step:
Other members. Genes: Y88_0710 (F1Z9T9)
